GMP biosynthesis in Achromobacter dolens

Class: Purine metabolism. Proteins placed by automatic annotation (unreviewed entries).

Sub-pathway: GMP from XMP (L-Gln route)
Step 1 of 1: GMP synthase (glutamine-hydrolyzing) (EC 6.3.5.2). Genes: guaA (LMG26841_00987, A0A6S7C444)
  XMP + L-glutamine + ATP + H2O = GMP + L-glutamate + AMP + diphosphate + 2 H(+) [RHEA:11680]
